Organism: Thiolapillus brandeum Hiromi 1, genome GCF_000828615.1 (Gammaproteobacteria); 3 of 4 orthologous groups of one pathway present.

- ProB, Glutamate 5-kinase (COG0263; EC 2.7.2.11): TBH_RS05055 (WP_041066142.1, 374 aa)
- ProA, Gamma-glutamyl phosphate reductase (COG0014; EC 1.2.1.41): TBH_RS14130 (WP_041069541.1, 422 aa)
- ProC, Pyrroline-5-carboxylate reductase (COG0345; EC 1.5.1.2): TBH_RS13430 (WP_041069239.1, 276 aa)
Not found in this genome: OCDMu (COG2423)

Pathway or system: Proline biosynthesis.
